Organism: Gossypium hirsutum
Source: MapMan bin assignment (PLAZA 5.0)

Genes assigned to this bin (16):
Gohir.A01G179600 Gohir.A01G180000 Gohir.A02G079800 Gohir.A05G212900 Gohir.A05G263700 Gohir.A06G027100 Gohir.A11G211200 Gohir.A12G073933 Gohir.D01G170500 Gohir.D01G170800 Gohir.D02G087650 Gohir.D05G216300 Gohir.D05G266000 Gohir.D06G024400 Gohir.D11G211900 Gohir.D12G077901

MapMan bin: Amino acid metabolism > biosynthesis > pyruvate family > pyruvate-derived amino acids > valine/leucine/isoleucine aminotransferase
Identifier: 4.1.3.2.4
Parent bin: Amino acid metabolism > biosynthesis > pyruvate family > pyruvate-derived amino acids
